PRPP Biosynthesis (SMP0447868)

Organism: Bacteroides plebeius
Category: Metabolite Pathway / Metabolic
Propagated by homology from SMP0000926

Description:
The biosynthesis of phosphoribosyl pyrophosphate begins as a product of the pentose phosphate and D-ribose 5-phosphate interaction. When catalyzed with a phosphopentomutase, the product is a ribose 1-phosphate. Ribose 1-phosphate can interact spontaneously with ATP resulting in a release of hydrogen ion, ADP and a ribose 1,5-biphosphate. Ribose 1,5-biphosphate is then phosphorylated through a ribose 1,5-bisphosphokinase resulting in the release of ADP and phosphoribosyl pyrophosphate. Phosphoribosyl pyrophosphate will then participate in the purine nucleotides de novo biosynthesis pathway. Alternatively pentose phosphate and D-ribose 5-phosphate's interaction can be phosphorylated through an ATP driven ribose-phosphate diphosphokinase resulting in a release of a hydrogen ion, an AMP and a phosphoribosyl pyrophosphate which will again participate in the purine nucleotides de novo biosynthesis pathway.

Compounds and other labels in the diagram:
Adenosine diphosphate; Adenosine monophosphate; Adenosine triphosphate; D-Ribose 5-phosphate; Hydrogen Ion; Magnesium; Phosphate; Phosphoribosyl pyrophosphate; Ribose 1,5-bisphosphate; Ribose 1-phosphate